Siroheme biosynthesis in Botrytis galanthina

Class: Porphyrin-containing compound metabolism. Proteins placed by automatic annotation (unreviewed entries).

Sub-pathway: sirohydrochlorin from precorrin-2
Step 1 of 1: precorrin-2 dehydrogenase (EC 1.3.1.76). Genes: BGAL_0176g00120 (A0A4S8QWW6)
  precorrin-2 + NAD(+) = sirohydrochlorin + NADH + 2 H(+) [RHEA:15613]
